One subsystem of EMBL GEMs Caldicoprobacter oshimai DSM 21659, a genome-scale metabolic model of Caldicoprobacter oshimai DSM 21659: 10 reactions and 10 genes.
The model file names no subsystems; reactions are grouped by the subsystem or pathway that their identifiers have in BiGG, VMH, KEGG or MetaCyc, so a group may be only a fragment of its pathway.

- ATP + Alpha-D-Ribose 5-phosphate <=> AMP + H+ + 5-Phospho-alpha-D-ribose 1-diphosphate in the cytosol. Phosphoribosylpyrophosphate synthetase (EC 2.7.6.1), encoded by WP_025748153.1.
- ATP + 5-Phospho-alpha-D-ribose 1-diphosphate => Diphosphate + 1-(5-Phosphoribosyl)-ATP in the cytosol. ATP phosphoribosyltransferase (EC 2.4.2.17), encoded by WP_025746691.1.
- H2O + 1-(5-Phosphoribosyl)-ATP => H+ + Diphosphate + 1-(5-Phosphoribosyl)-AMP in the cytosol. Phosphoribosyl-ATP pyrophosphatase (EC 3.6.1.31), no gene assigned.
- H2O + 1-(5-Phosphoribosyl)-AMP => 1-(5-Phosphoribosyl)-5-[(5-phosphoribosylamino)methylideneamino]imidazole-4-carboxamide in the cytosol. Phosphoribosyl-AMP cyclohydrolase (EC 3.5.4.19), encoded by WP_035145922.1.
- 1-(5-Phosphoribosyl)-5-[(5-phosphoribosylamino)methylideneamino]imidazole-4-carboxamide <=> 5-[(5-phospho-1-deoxyribulos-1-ylamino)methylideneamino]-1-(5-phosphoribosyl)imidazole-4-carboxamide in the cytosol. 1-(5-phosphoribosyl)-5-[(5-phosphoribosylamino)methylideneamino)imidazole-4-carboxamide isomerase (EC 5.3.1.16), encoded by WP_025746687.1.
- L-Glutamine + 5-[(5-phospho-1-deoxyribulos-1-ylamino)methylideneamino]-1-(5-phosphoribosyl)imidazole-4-carboxamide => 5-Amino-1-(5-Phospho-D-ribosyl)imidazole-4-carboxamide + D-erythro-1-(Imidazol-4-yl)glycerol 3-phosphate + L-Glutamate + H+ in the cytosol. Imidazole-glycerol-3-phosphate synthase (EC 4.1.3.-), encoded by WP_025748314.1 or (WP_025748314.1 and WP_025748315.1).
- D-erythro-1-(Imidazol-4-yl)glycerol 3-phosphate => H2O + 3-(Imidazol-4-yl)-2-oxopropyl phosphate in the cytosol. Imidazoleglycerol-phosphate dehydratase (EC 4.2.1.19), encoded by WP_025746688.1.
- L-Glutamate + 3-(Imidazol-4-yl)-2-oxopropyl phosphate => 2-Oxoglutarate + L-Histidinol phosphate in the cytosol. Histidinol-phosphate transaminase (EC 2.6.1.9), encoded by WP_025746689.1.
- H2O + L-Histidinol phosphate => L-Histidinol + Phosphate in the cytosol. Histidinol-phosphatase (EC 3.1.3.15), encoded by WP_025746693.1.
- H2O + L-Histidinol + 2 NAD+ => 3 H+ + L-Histidine + 2 NADH in the cytosol. Histidinol dehydrogenase (EC 1.1.1.23), encoded by WP_025746690.1.

Genes: WP_025746691.1, WP_025746690.1, WP_025746693.1, WP_025746689.1, WP_025748314.1, WP_025748315.1, WP_025746688.1, WP_035145922.1, WP_025746687.1, WP_025748153.1

Subsystem: Histidine metabolism